Organism: Mus musculus
Source: Rat Genome Database Pathway Ontology annotations
Further genes annotated only to more specific terms: 493
Evidence codes: ISS sequence or structural similarity

Genes annotated directly (1):
- A2m (alpha-2-macroglobulin): ISS PMID:11498265

Pathway: immune response pathway
The Immune response pathways mediate the defense of host cells against infection and injury. The first line of defense is provided by the phylogenetically older innate immune response. The later, more versatile response is provided by the pathways of adaptive immunity: the B cell mediated humoral and the T cell mediated cellular or cell-mediated responses.
Identifier: PW:0000023
Parent terms: is a regulatory pathway
Child terms with annotated genes: innate immune response pathway (322); adaptive immune response pathway (294)
